# Phosphotransferase system (PTS) - Octadecabacter sp. SW4
KEGG pathway oct02060
Organism: Octadecabacter sp. SW4 (Prokaryotes > Bacteria > Alphaproteobacteria > Octadecabacter)
The steps and any description are KEGG's general ones. This genome's genes are matched to them by orthology.
Class: Environmental Information Processing > Membrane transport

Interactions and regulation (reference wiring, genes placed by orthology)
- Key: -> activation, -| inhibition, => induced expression, =| repressed expression, --- binding, -+- dissociation, ..> indirect effect, -/- lost interaction, ... state change.
- FTO60_01380 [ptsH] -> FTO60_01375 [manXa] (phosphorylation)
- FTO60_01375 [manXa] is linked to D-Mannose 6-phosphate (relation type not given)
- D-Mannose is linked to FTO60_01375 [manXa] (relation type not given)
- Nitrogen is linked to FTO60_15755 [ptsN] (relation type not given)

Genes
- FTO60_01380: HPr family phosphocarrier protein [K02784]
- FTO60_01375: PTS fructose transporter subunit IIA [K02793; EC 2.7.1.191]
- ptsP (FTO60_11875): phosphoenolpyruvate--protein phosphotransferase [K08484; EC 2.7.3.9]
- FTO60_15755: PTS lactose transporter subunit IIC [K02806; EC 2.7.1.-]
